# Galactose metabolism - Pseudomonas mosselii
KEGG pathway pmol00052
Organism: Pseudomonas mosselii (Prokaryotes > Bacteria > other Gammaproteobacteria > Pseudomonas)
Genes are placed on KEGG's reference pathway by orthology. The organism may not use every step.
Only part of this genome's gene assignments is listed here.
Class: Metabolism > Carbohydrate metabolism

[Reactions]
* UDP-alpha-D-galactose <=> UDP-glucose. UDP-glucose <=> UDP-alpha-D-galactose (R00291, EC 5.1.3.2). Catalysed by UDP-glucose 4-epimerase: CLJ08_15550.
* D-Glucose 1-phosphate <=> UDP-glucose. UTP + D-Glucose 1-phosphate <=> Diphosphate + UDP-glucose (R00289, EC 2.7.7.9). Catalysed by UTP--glucose-1-phosphate uridylyltransferase: galU (CLJ08_03060).
